Photosynthesis > photophosphorylation > photosystem II > repair and reassembly cycle > protease (FtsH2/8)
Malus domestica, MapMan bin assignment (PLAZA 5.0)

Identifier: 1.1.1.4.2
Parent bin: Photosynthesis > photophosphorylation > photosystem II > repair and reassembly cycle

Genes assigned to this bin (3):
- MD17G1263600
- MD09G1234500
- MD09G1051800
